L-lysine biosynthesis via DAP pathway in Hyphomonas pacifica

Class: Amino-acid biosynthesis. Proteins placed by automatic annotation (unreviewed entries).

Sub-pathway: (S)-tetrahydrodipicolinate from L-aspartate
Step 1 of 4: aspartate kinase (EC 2.7.2.4). Genes: HY3_09130 (A0A062U8G5)
  L-aspartate + ATP = 4-phospho-L-aspartate + ADP [RHEA:23776]
Step 2 of 4: aspartate-semialdehyde dehydrogenase (EC 1.2.1.11). Genes: asd (HY3_06820, A0A062TXY2)
  L-aspartate 4-semialdehyde + phosphate + NADP(+) = 4-phospho-L-aspartate + NADPH + H(+) [RHEA:24284]
Step 3 of 4: 4-hydroxy-tetrahydrodipicolinate synthase (EC 4.3.3.7). Genes: dapA (HY3_04135, A0A062TNW7)
  L-aspartate 4-semialdehyde + pyruvate = (2S,4S)-4-hydroxy-2,3,4,5-tetrahydrodipicolinate + H2O + H(+) [RHEA:34171]
Step 4 of 4: 4-hydroxy-tetrahydrodipicolinate reductase (EC 1.17.1.8). Genes: dapB (HY3_02455, A0A062TVU3)
  (S)-2,3,4,5-tetrahydrodipicolinate + NADP(+) + H2O = (2S,4S)-4-hydroxy-2,3,4,5-tetrahydrodipicolinate + NADPH + H(+) [RHEA:35331]
  (S)-2,3,4,5-tetrahydrodipicolinate + NAD(+) + H2O = (2S,4S)-4-hydroxy-2,3,4,5-tetrahydrodipicolinate + NADH + H(+) [RHEA:35323]

Sub-pathway: LL-2,6-diaminopimelate from (S)-tetrahydrodipicolinate (succinylase route)
Step 1 of 3: 2,3,4,5-tetrahydropyridine-2,6-dicarboxylate N-succinyltransferase (EC 2.3.1.117). Genes: dapD (HY3_07570, A0A062TZ10)
  (S)-2,3,4,5-tetrahydrodipicolinate + succinyl-CoA + H2O = (S)-2-succinylamino-6-oxoheptanedioate + CoA [RHEA:17325]

Sub-pathway: DL-2,6-diaminopimelate from LL-2,6-diaminopimelate
Step 1 of 1: diaminopimelate epimerase (EC 5.1.1.7). Genes: dapF (HY3_06880, A0A062TN83)
  (2S,6S)-2,6-diaminopimelate = meso-2,6-diaminopimelate [RHEA:15393]

Sub-pathway: L-lysine from DL-2,6-diaminopimelate
Step 1 of 1: diaminopimelate decarboxylase (EC 4.1.1.20). Genes: lysA (HY3_14135, A0A062TXS7)
  meso-2,6-diaminopimelate + H(+) = L-lysine + CO2 [RHEA:15101]
